Vitamin B6 metabolism - Cupriavidus taiwanensis
KEGG pathway cti00750
Organism: Cupriavidus taiwanensis (Prokaryotes > Bacteria > Betaproteobacteria > Cupriavidus)
Projected from a reference pathway through KEGG orthologs, so not all of it need apply to this organism.
Class: Metabolism > Metabolism of cofactors and vitamins

## Pyridoxal phosphate biosynthesis, erythrose-4P => pyridoxal-P (module M00124, partly present)
1) D-Erythrose 4-phosphate <=> 4-Phospho-D-erythronate. Reaction R01825. No gene is listed for this step.
2) 4-Phospho-D-erythronate <=> 2-Oxo-3-hydroxy-4-phosphobutanoate. Reaction R04210. No gene is listed for this step.
3) 2-Oxo-3-hydroxy-4-phosphobutanoate <=> O-Phospho-4-hydroxy-L-threonine. O-Phospho-4-hydroxy-L-threonine + 2-Oxoglutarate <=> 2-Oxo-3-hydroxy-4-phosphobutanoate + L-Glutamate (R05085, EC 2.6.1.52). Catalysed by phosphoserine aminotransferase: serC (RALTA_A0772).
4) O-Phospho-4-hydroxy-L-threonine => 2-Amino-3-oxo-4-phosphonooxybutyrate. O-Phospho-4-hydroxy-L-threonine + NAD+ <=> 2-Amino-3-oxo-4-phosphonooxybutyrate + NADH + H+ (R05681, EC 1.1.1.262). Catalysed by 4-hydroxythreonine-4-phosphate dehydrogenase: pdxA1 (RALTA_A0469), pdxA2 (RALTA_B0223).
5) 2-Amino-3-oxo-4-phosphonooxybutyrate => 3-Amino-2-oxopropyl phosphate. 2-Amino-3-oxo-4-phosphonooxybutyrate <=> 3-Amino-2-oxopropyl phosphate + CO2 (R07406, EC 1.1.1.262). Catalysed by 4-hydroxythreonine-4-phosphate dehydrogenase: pdxA1, pdxA2.
6) 3-Amino-2-oxopropyl phosphate => Pyridoxine phosphate. 3-Amino-2-oxopropyl phosphate + 1-Deoxy-D-xylulose 5-phosphate <=> Pyridoxine phosphate + Orthophosphate + 2 H2O (R05838, EC 2.6.99.2). Catalysed by pyridoxine 5-phosphate synthase: pdxJ (RALTA_A2053).
7) Pyridoxine phosphate => Pyridoxal phosphate. Pyridoxine phosphate + Oxygen <=> Hydrogen peroxide + Pyridoxal phosphate (R00278, EC 1.4.3.5). Catalysed by pyridoxamine 5'-phosphate oxidase: pdxH (RALTA_A2292).

## Further reactions
* O-Phospho-4-hydroxy-L-threonine => 4-Hydroxy-L-threonine. O-Phospho-4-hydroxy-L-threonine + H2O <=> 4-Hydroxy-L-threonine + Orthophosphate (R05086, EC 4.2.3.1). Catalysed by threonine synthase: thrC (RALTA_A1809), RALTA_B1800.
* Pyridoxine <=> Pyridoxal. Pyridoxine + Oxygen <=> Pyridoxal + Hydrogen peroxide (R01711, EC 1.4.3.5). Catalysed by pyridoxamine 5'-phosphate oxidase: pdxH.
* Pyridoxamine phosphate => Pyridoxal phosphate. Pyridoxamine phosphate + H2O + Oxygen <=> Pyridoxal phosphate + Ammonia + Hydrogen peroxide (R00277, EC 1.4.3.5). Catalysed by pyridoxamine 5'-phosphate oxidase: pdxH.
* Pyridoxamine <=> Pyridoxal. Pyridoxamine + H2O + Oxygen <=> Pyridoxal + Ammonia + Hydrogen peroxide (R01710, EC 1.4.3.5). Catalysed by pyridoxamine 5'-phosphate oxidase: pdxH.

## Compounds on the reference map, across all species
Pyridoxal phosphate; L-Glutamine; D-Ribose 5-phosphate; D-Glyceraldehyde 3-phosphate; Succinate semialdehyde; Pyridoxal; Glycolaldehyde; D-Erythrose 4-phosphate; Pyridoxine; Pyridoxamine; Pyridoxine phosphate; Pyridoxamine phosphate; 4-Pyridoxate; 4-Pyridoxolactone; 2-(Acetamidomethylene)succinate; 3-Hydroxy-2-methylpyridine-5-carboxylate; 4-Phospho-D-erythronate; 2-(Hydroxymethyl)-4-oxobutanoate; 3-Hydroxy-2-methylpyridine-4,5-dicarboxylate; 2-(Hydroxymethyl)-3-(acetamidomethylene)succinate; 3-Hydroxy-4-hydroxymethyl-2-methylpyridine-5-carboxylate; 2-Methyl-3-hydroxy-5-formylpyridine-4-carboxylate; Isopyridoxal; 5-Pyridoxolactone; 2-Oxo-3-hydroxy-4-phosphobutanoate; O-Phospho-4-hydroxy-L-threonine; 4-Hydroxy-L-threonine; 2-Amino-3-oxo-4-phosphonooxybutyrate; 3-Amino-2-oxopropyl phosphate

## Related pathways
* Glycolysis / Gluconeogenesis; Pentose phosphate pathway; Glyoxylate and dicarboxylate metabolism; Butanoate metabolism; Thiamine metabolism
